# Flagellar assembly - Phaeobacter sp. G2
KEGG pathway phae02040
Organism: Phaeobacter sp. G2 (Prokaryotes > Bacteria > Alphaproteobacteria > Phaeobacter)
Derived from the reference map by orthology, which does not show that the pathway is active here.
Class: Cellular Processes > Cell motility

## Genes
fliE (N1037_00310): (GenBank) flagellar hook-basal body complex protein FliE [K02408]
fliF (N1037_01130): (GenBank) flagellar basal-body MS-ring/collar protein FliF [K02409]
N1037_10870: flagellar motor switch protein FliG [K02410]
N1037_00295: FliI/YscN family ATPase [K02412; EC 7.4.2.8]
N1037_00340: flagellar basal body-associated protein FliL [K02415]
N1037_01135: flagellar basal body-associated FliL family protein [K02415]
N1037_10485: FliM/FliN family flagellar motor switch protein [K02416]
N1037_01120: FliM/FliN family flagellar motor C-terminal domain-containing protein [K02417]
fliP (N1037_01115): (GenBank) flagellar type III secretion system pore protein FliP [K02419]
N1037_00315: flagellar biosynthetic protein FliQ [K02420]
N1037_01165: flagellar biosynthetic protein FliR [K02421]
flhA (N1037_01160): (GenBank) flagellar biosynthesis protein FlhA [K02400]
N1037_01170: flagellar type III secretion system protein FlhB [K02401]
flgA (N1037_00330): (GenBank) flagellar basal body P-ring formation chaperone FlgA [K02386]
N1037_00300: FlgB family protein [K02387]
flgC (N1037_00305): (GenBank) flagellar basal body rod protein FlgC [K02388]
flgD (N1037_00250): (GenBank) flagellar hook assembly protein FlgD [K02389]
N1037_01090: flagellar hook-basal body complex protein [K02390]
N1037_00320: flagellar hook-basal body complex protein [K02391]
flgG (N1037_00325): (GenBank) flagellar basal-body rod protein FlgG [K02392]
flgH (N1037_00335): (GenBank) flagellar basal body L-ring protein FlgH [K02393]
N1037_01105: flagellar basal body P-ring protein FlgI [K02394]
N1037_00260: rod-binding protein [K02395]
flgK (N1037_01095): (GenBank) flagellar hook-associated protein FlgK [K02396]
N1037_01100: flagellin [K02397]
N1037_00270: flagellin [K02406]
N1037_00800: flagellin [K02406]
motA (N1037_01150): (GenBank) flagellar motor stator protein MotA [K02556]
N1037_01085: chemotaxis protein MotB [K02557]
rpoD (N1037_08120): (GenBank) RNA polymerase sigma factor RpoD [K03086]
N1037_00255
